# Nucleocytoplasmic transport - Centruroides sculpturatus (bark scorpion)
KEGG pathway cscu03013
Organism: Centruroides sculpturatus (bark scorpion) (Eukaryotes > Animals > other Arthropods > Chelicerates)
The steps and any description are KEGG's general ones. This genome's genes are matched to them by orthology.
Class: Genetic Information Processing > Translation

[Genes]
* 111624455: LOW QUALITY PROTEIN: aladin-like [K14320]
* 111637187: nucleoporin-like protein 2 [K14321]
* Gle1 (111631752): nucleoporin GLE1-like [K18723]
* 111616289: DEAD-box helicase Dbp80-like [K18655; EC 5.6.2.7]
* 111620465: DEAD-box helicase Dbp80-like [K18655; EC 5.6.2.7]
* 111640942: DEAD-box helicase Dbp80-like [K18655; EC 5.6.2.7]
* 111640948: DEAD-box helicase Dbp80-like [K18655; EC 5.6.2.7]
* 111640951: DEAD-box helicase Dbp80-like [K18655; EC 5.6.2.7]
* 111641308: DEAD-box helicase Dbp80-like [K18655; EC 5.6.2.7]
* 111641410: DEAD-box helicase Dbp80-like [K18655; EC 5.6.2.7]
* 111621216: mRNA export factor-like isoform X1 [K14298]
* 111621217: mRNA export factor-like isoform X1 [K14298]
* Rae1 (111631826): mRNA export factor-like [K14298]
* 111624825: nuclear pore complex protein Nup98-Nup96-like [K14297]
* 111624854: nuclear pore complex protein Nup98-Nup96-like [K14297]
* mbo (111642627): nuclear pore complex protein Nup88-like [K14318]
* 111618604: E3 SUMO-protein ligase RanBP2-like [K12172; EC 2.3.2.-]
* 111629974: E3 SUMO-protein ligase RanBP2-like [K12172; EC 2.3.2.-]
* RanGAP (111635701): ran GTPase-activating protein 1-like isoform X1 [K14319]
* lwr (111638353): SUMO-conjugating enzyme UBC9-B [K10577]
* 111615276: small ubiquitin-related modifier 3-like [K12160]
* 111638588: small ubiquitin-related modifier 3-like [K12160]
* Nup160 (111612740): nuclear pore complex protein Nup160-like [K14303]
* Nup75 (111639194): nuclear pore complex protein Nup85-like [K14304]
* Sec13 (111639340): protein SEC13 homolog [K14004]
* Nup107 (111616423): nuclear pore complex protein Nup107-like [K14301]
* 111639691: nuclear pore complex protein Nup133-like [K14300]
* Nup44A (111620662): nucleoporin SEH1-like [K14299]
* Nup43 (111638412): nucleoporin Nup43-like [K14305]
* Nup37 (111618989): nucleoporin Nup37-like [K14302]
* Elys (111614603): protein ELYS-like isoform X1 [K25129]
* 111637057: nuclear pore glycoprotein p62-like [K14306]
* Nup58 (111639228): nucleoporin p58/p45-like isoform X1 [K14307]
* 111617688: nuclear pore complex protein Nup54-like [K14308]
* Nup205 (111636915): nuclear pore complex protein Nup205-like [K14310]
* 111622991: nucleoporin NUP188 homolog [K14311]
* 111618246: nuclear pore complex protein Nup155-like [K14312]
* 111639388: nuclear pore complex protein Nup93-like isoform X1 [K14309]
* Nup35 (111630793): nucleoporin NUP53-like isoform X1 [K14313]
* 111618247: nuclear pore membrane glycoprotein 210-like [K14314]
* 111612362: transmembrane protein 33-like [K20724]
* 111635528: transmembrane protein 33-like [K20724]
* Nup50 (111642679): nuclear pore complex protein Nup50-like isoform X1 [K14295]
* Nup153 (111618240): nuclear pore complex protein Nup153-like [K14296]
* 111631449: importin subunit alpha-5-like [K15043]
* Kap-alpha3 (111634459): importin subunit alpha-3-like [K23583]
* 111641389: importin subunit alpha-3-like [K23583]
* 111612866: uncharacterized protein LOC111612866 isoform X1 [K15042]
* 111624472: importin subunit alpha-6-like [K15042]
* Kap-alpha1 (111626668): importin subunit alpha-6-like isoform X1 [K15042]
* Fs(2)Ket (111624299): importin subunit beta-1-like [K14293]
* Tnpo (111618254): LOW QUALITY PROTEIN: transportin-1-like [K18752]
* Tnpo-SR (111639219): transportin-3-like [K15436]
* 111619726: importin-4-like [K20221]
* Karybeta3 (111630015): LOW QUALITY PROTEIN: importin-5-like [K20222]
* 111637218: importin-7-like [K20223]
* 111641342: importin-7-like [K20223]
* 111630206: importin-9-like [K20224]
* 111630444: importin-9-like [K20224]
* Impbeta11 (111628767): importin-11-like [K25201]
* cdm (111617798): importin-13-like [K25202]
* Snup (111624786): snurportin-1-like [K13151]
* emb (111635834): LOW QUALITY PROTEIN: exportin-1-like [K14290]
* 111618778: exportin-2-like [K18423]
* 111623842: LOW QUALITY PROTEIN: exportin-T-like [K14288]
* 111627567: exportin-5-like [K14289]
* ebo (111627007): exportin-6-like [K25204]
* Ranbp16 (111618446): exportin-7-like [K18460]
* 111617230: GTP-binding nuclear protein Ran [K07936]
* Ran (111630190): GTP-binding nuclear protein Ran-like [K07936]
* 111631139: elongation factor 1-alpha [K03231]
* 111626328: phosphorylated adapter RNA export protein-like [K14291]
* Cbp80 (111632639): nuclear cap-binding protein subunit 1-like [K12882]
* 111639432: nuclear cap-binding protein subunit 2-like isoform X1 [K12883]
* Cbp20 (111640918): nuclear cap-binding protein subunit 2-like [K12883]
* 111613808: 60S ribosomal export protein NMD3-like [K07562]
* tsu (111636530): RNA-binding protein 8A-like [K12876]
* mago (111622161): protein mago nashi homolog [K12877]
* 111624322: protein CASC3-like [K14323]
* 111641997: eukaryotic initiation factor 4A-III [K13025; EC 5.6.2.7]
* 111630578: apoptotic chromatin condensation inducer in the nucleus-like isoform X1 [K12875]
* 111630274: histone deacetylase complex subunit SAP18-like [K14324]
* 111630281: histone deacetylase complex subunit SAP18-like [K14324]
* 111615648: RNA-binding protein with serine-rich domain 1-like isoform X1 [K14325]
* Pnn (111630088): pinin-like [K13114]
* 111636389: THO complex subunit 4-like isoform X1 [K12881]
* Upf1 (111626836): regulator of nonsense transcripts 1-like [K14326; EC 5.6.2.5, 5.6.2.3]
* 111636517: LOW QUALITY PROTEIN: regulator of nonsense transcripts 2-like [K14327]
* Upf3 (111626927): regulator of nonsense transcripts 3A-like isoform X1 [K14328]
* 111639068: nuclear RNA export factor 1-like [K14284]
* Nxt1 (111642226): NTF2-related export protein 2-like isoform X1 [K14285]
* Hel25E (111628615): spliceosome RNA helicase Ddx39b [K12812; EC 5.6.2.7]
* 111626901: serine/arginine repetitive matrix protein 1-like isoform X1 [K13171]
* Pym (111624566): partner of Y14 and mago-like [K14294]
* Hpr1 (111632541): THO complex subunit 1-like isoform X1 [K12878]
* 111617683: THO complex subunit 2-like [K12879]
* thoc5 (111637167): THO complex subunit 5 homolog [K13174]
* thoc7 (111635343): THO complex subunit 7 homolog [K13176]
* tex (111633191): THO complex subunit 3-like [K12880]
